DTDP-L-rhamnose biosynthesis in Dyadobacter jejuensis

Class: Carbohydrate biosynthesis. Proteins placed by automatic annotation (unreviewed entries).

Member: dTDP-4-dehydrorhamnose 3,5-epimerase (EC 5.1.3.13). Genes: CLV98_10879 (A0A316AIU9)
  dTDP-4-dehydro-6-deoxy-alpha-D-glucose = dTDP-4-dehydro-beta-L-rhamnose [RHEA:16969]
Member: dTDP-4-dehydrorhamnose reductase (EC 1.1.1.133). Genes: CLV98_11270 (A0A316ADX1), CLV98_102394 (A0A316ART9)
  dTDP-beta-L-rhamnose + NADP(+) = dTDP-4-dehydro-beta-L-rhamnose + NADPH + H(+) [RHEA:21796]
